Galactose metabolism in Lactonifactor longoviformis DSM 17459
Subsystem of AGORA2 Lactonifactor longoviformis DSM 17459, a genome-scale metabolic model of Lactonifactor longoviformis DSM 17459, version 2.01. It holds 6 reactions and 11 genes.
Reactions are grouped by the subsystem they have in other AGORA2 strains.

1. 2-dehydro-3-deoxygalactonokinase, EC 2.7.1.58
   2-Dehydro-3-deoxy-D-galactonate + ATP -> 2-Dehydro-3-deoxy-D-galactonate 6-phosphate + ADP + H+  (cytoplasm)
   Genes: BUA56_RS13075

2. b-galactosidase, EC 3.2.1.23
   H2O + Lactose -> D-Galactose + D-glucose  (cytoplasm)
   Genes: BUA56_RS21500 or BUA56_RS14965 or BUA56_RS13050 or BUA56_RS17670 or BUA56_RS21495

3. Galactokinase, EC 2.7.1.6
   ATP + D-Galactose -> ADP + D-galactopyranose 1-phosphate + H+  (cytoplasm)
   Genes: BUA56_RS12500

4. Galactose-1-Phosphate Uridylyltransferase, EC 2.7.7.10, 2.7.7.64
   D-galactopyranose 1-phosphate + H+ + UTP <-> Diphosphate + UDP-D-galactose(2-)  (cytoplasm)
   Genes: BUA56_RS12495

5. UDPglucose 4-Epimerase, EC 5.1.3.2
   UDPglucose <-> UDP-D-galactose(2-)  (cytoplasm)
   Genes: BUA56_RS07745 or BUA56_RS15575 or BUA56_RS17485

6. UDPglucose-Hexose-1-Phosphate Uridylyltransferase, EC 2.7.7.12
   D-galactopyranose 1-phosphate + UDPglucose <-> D-Glucose 1-phosphate + UDP-D-galactose(2-)  (cytoplasm)

Genes: BUA56_RS13075, BUA56_RS12500, BUA56_RS12495, BUA56_RS21500, BUA56_RS14965, BUA56_RS13050, BUA56_RS17670, BUA56_RS21495, BUA56_RS07745, BUA56_RS15575, BUA56_RS17485